Cysteine degradation

Organism: Nicotiana attenuata
Source: Plant Reactome R-NAT-1119612; GO: L-cysteine catabolic process (GO:0019448)

Inferred computationally, by protein orthology, from the curated rice pathway; names of forms and residue numbers follow that pathway's proteins.

Parent pathway: Amino acid catabolism

Steps (the source gives no order; links and order are inferred where one step's product is used by another):

1. Formation of sulfite
Equation: S-sulfanylglutathione + H2O + O2 → sulfite(2-) + GSH
Takes place in: mitochondrial matrix
Catalyst: LOC109244390, sulfur dioxygenase activity (EC 1.13.11.18)
Where:
  GSH = glutathione
Next: step 2

2. Conversion of sulfite to sulfate
Equation: H2O + sulfite(2-) + O2 → H2O2 + SO4(2-)
Takes place in: mitochondrial matrix
Catalyst: SOX, sulfite oxidase activity (EC 1.8.3.1)
Where:
  SO4(2-) = sulfate

3. Conversion of L-Cys to L-Ala
Equation: a protein L-cysteine + L-Cys → L-Ala + a protein-S-sulfanylcysteine
Takes place in: mitochondrial matrix
Catalyst: NIFS1, cysteine desulfurase activity (EC 2.8.1.7)
Where:
  L-Cys = L-cysteine zwitterion
  L-Ala = L-alanine zwitterion

4. Conversion of L-Cys to sulfide
Equation: H2O + L-Cys → NH3 + S(2-) + PYR
Takes place in: peroxisomal matrix
Catalyst: Homologues of L-cysteine desulfhydrase 2, L-cysteine desulfhydrase activity (EC 4.4.1.1)
Where:
  S(2-) = sulfide(2-)
  PYR = pyruvate
  Homologues of L-cysteine desulfhydrase 2 = any of CPNIFS3, LCD

5. Conversion of L-Cys to sulfide
Equation: H2O + L-Cys → NH3 + PYR + S(2-)
Takes place in: cytosol
Catalyst: Homologues of L-cysteine desulfhydrase 1, L-cysteine desulfhydrase activity (EC 4.4.1.1)
Where:
  Homologues of L-cysteine desulfhydrase 1 = any of CPNIFS3, LCD

6. Conversion of 3-mercaptopyruvate to pyruvate
Equation: 3MPYR + HCN → HSCN + PYR
Takes place in: mitochondrial matrix
Catalyst: Homologues of thiosulfate sulfurtransferase [cytosol], 3-mercaptopyruvate sulfurtransferase activity (EC 2.8.1.2)
Where:
  3MPYR = 3-mercaptopyruvate
  HCN = hydrogen cyanide
  HSCN = thiocyanate
  Homologues of thiosulfate sulfurtransferase = any of STR1_0, STR1_1

Genes (7): CPNIFS3, LCD, LOC109244390, NIFS1, SOX, STR1_0, STR1_1